Organism: Lachnobacterium bovis. Proteins placed by automatic annotation (unreviewed entries).

Sub-pathway: N(2)-acetyl-L-ornithine from L-glutamate
Step 1 of 4: amino-acid N-acetyltransferase (EC 2.3.1.1); glutamate N-acetyltransferase (EC 2.3.1.35). Genes: argJ (SAMN02910429_01123, A0A1H9S3P5)
  L-glutamate + acetyl-CoA = N-acetyl-L-glutamate + CoA + H(+) [RHEA:24292]
  N(2)-acetyl-L-ornithine + L-glutamate = N-acetyl-L-glutamate + L-ornithine [RHEA:15349]
Step 2 of 4: acetylglutamate kinase (EC 2.7.2.8). Genes: argB (SAMN02910429_00840, A0A1H9RGL9)
  N-acetyl-L-glutamate + ATP = N-acetyl-L-glutamyl 5-phosphate + ADP [RHEA:14629]
Step 3 of 4: N-acetyl-gamma-glutamyl-phosphate reductase (EC 1.2.1.38). Genes: argC (SAMN02910429_00838, A0A1H9RDT4)
  N-acetyl-L-glutamate 5-semialdehyde + phosphate + NADP(+) = N-acetyl-L-glutamyl 5-phosphate + NADPH + H(+) [RHEA:21588]
Step 4 of 4: acetylornithine transaminase (EC 2.6.1.11). Genes: argD (SAMN02910429_00841, A0A1H9REK3)
  N(2)-acetyl-L-ornithine + 2-oxoglutarate = N-acetyl-L-glutamate 5-semialdehyde + L-glutamate [RHEA:18049]

Sub-pathway: carbamoyl phosphate from bicarbonate
Step 1 of 1: carbamoyl-phosphate synthase (glutamine-hydrolyzing) (EC 6.3.5.5). Genes: carA (SAMN02910429_00931, A0A1H9RNV9)
  hydrogencarbonate + L-glutamine + 2 ATP + H2O = carbamoyl phosphate + L-glutamate + 2 ADP + phosphate + 2 H(+) [RHEA:18633]
  L-glutamine + H2O = L-glutamate + NH4(+) [RHEA:15889]
Step 1 of 1: carbamoyl-phosphate synthase (glutamine-hydrolyzing) (EC 6.3.5.5); carbamoyl-phosphate synthase (ammonia) (EC 6.3.4.16). Genes: carB (SAMN02910429_00930, A0A1H9RNX0)
  hydrogencarbonate + L-glutamine + 2 ATP + H2O = carbamoyl phosphate + L-glutamate + 2 ADP + phosphate + 2 H(+) [RHEA:18633]
  hydrogencarbonate + NH4(+) + 2 ATP = carbamoyl phosphate + 2 ADP + phosphate + 2 H(+) [RHEA:18029]

Sub-pathway: L-arginine from L-ornithine and carbamoyl phosphate
Step 2 of 3: argininosuccinate synthase (EC 6.3.4.5). Genes: argG (SAMN02910429_00837, A0A1H9RDR5)
  L-citrulline + L-aspartate + ATP = 2-(N(omega)-L-arginino)succinate + AMP + diphosphate + H(+) [RHEA:10932]
Step 3 of 3: argininosuccinate lyase (EC 4.3.2.1). Genes: argH (SAMN02910429_00330, A0A1H9PXB9)
  2-(N(omega)-L-arginino)succinate = fumarate + L-arginine [RHEA:24020]

Not placed at a step:
Other members. Genes: argR (SAMN02910429_00309, A0A1H9PU00)

Pathway: L-arginine biosynthesis (amino-acid biosynthesis) in Lachnobacterium bovis.
